One subsystem of EMBL GEMs Chryseobacterium hispalense DSM 25574, a genome-scale metabolic model of Chryseobacterium hispalense DSM 25574: 3 reactions and 2 genes.
The model file names no subsystems; reactions are grouped by the subsystem or pathway that their identifiers have in BiGG, VMH, KEGG or MetaCyc, so a group may be only a fragment of its pathway.

1. Quinon:iron(III) oxidoreductase
   2 Fe3+ [extracellular space] + Ubiquinol [cytosol] → 2 Fe2+ [extracellular space] + 2 H+ [extracellular space] + Ubiquinone [cytosol]

2. NADH dehydrogenase
   3 H+ [cytosol] + NADH [cytosol] + Ubiquinone [cytosol] → NAD+ [cytosol] + 2 H+ [extracellular space] + Ubiquinol [cytosol]
   Genes: WP_029298765.1

3. Succinate dehydrogenase cytochrome b
   FADH2 + Ubiquinone → FAD + Ubiquinol  (cytosol)
   Genes: WP_029297407.1

Genes: WP_029298765.1, WP_029297407.1

Subsystem: Energy Metabolism